# Folate transport and metabolism - Stomatobaculum sp. F0698
KEGG pathway stom04981
Organism: Stomatobaculum sp. F0698 (Prokaryotes > Bacteria > Clostridia > Stomatobaculum)
Derived from the reference map by orthology, which does not show that the pathway is active here.
Class: Organismal Systems > Digestive system

## Genes
* QU660_03905: 5-formyltetrahydrofolate cyclo-ligase [K01934; EC 6.3.3.2]
* QU660_05080: dihydrofolate reductase [K00287; EC 1.5.1.3]
* QU660_03350: homocysteine S-methyltransferase family protein [K00548; EC 2.1.1.13]
